# ABC transporters - Flavobacterium gilvum
KEGG pathway fgl02010
Organism: Flavobacterium gilvum (Prokaryotes > Bacteria > Bacteroidota > Flavobacterium)
Derived from the reference map by orthology, which does not show that the pathway is active here.
Class: Environmental Information Processing > Membrane transport

Interactions and regulation (reference wiring, genes placed by orthology)
  Key: -> activation, -| inhibition, => induced expression, =| repressed expression, --- binding, -+- dissociation, ..> indirect effect, -/- lost interaction, ... state change.
  Orthophosphate is linked to the complex of EM308_05840 [pstB]/EM308_07550 [pstB] + EM308_05835 [pstA]/EM308_07555 [pstA] + EM308_05830 [pstC]/EM308_07560 [pstC] + EM308_05825 [pstS]/EM308_07565 [pstS] (relation type not given)
  Nitrate/Nitrite/Cyanate is linked to the complex of EM308_03885 [nrtC] + EM308_03890 [nrtB] + EM308_03895 [nrtA] (relation type not given)
  Lipopolysaccharide is linked to EM308_00685 [wzm] (relation type not given)
  Molybdate is linked to the complex of EM308_16060 [modF] + EM308_05715 [modC] + EM308_05720 [modB] + EM308_05730 [modA] (relation type not given)
  Lipoprotein is linked to the complex of EM308_09640 [lolD] + EM308_01615 [lolC_E_F]/EM308_02560 [lolC_E_F] (relation type not given)
  Lipopolysaccharide is linked to the complex of EM308_00485 [lptB] + EM308_17225 [lptG] + EM308_11005 [lptF] (relation type not given)
  Phospholipid is linked to the complex of EM308_01250 [mlaF]/EM308_15410 [mlaF] + EM308_01245 [mlaE]/EM308_15415 [mlaE] + EM308_13450 [mlaD]/EM308_15405 [mlaD] (relation type not given)

Genes
  EM308_03895: nitrate ABC transporter [K15576]
  EM308_03890: nitrate ABC transporter, permease protein [K15577]
  EM308_03885: sulfate ABC transporter ATP-binding protein [K15578; EC 7.3.2.4]
  EM308_05730: molybdate ABC transporter substrate-binding protein [K02020]
  EM308_05720: molybdenum ABC transporter permease subunit [K02018]
  EM308_05715: molybdenum ABC transporter ATP-binding protein [K02017; EC 7.3.2.5]
  EM308_16060: ABC transporter [K05776]
  EM308_13450: organic solvent ABC transporter substrate-binding protein [K02067]
  EM308_15405: ABC transporter permease [K02067]
  EM308_01245: ABC transporter permease [K02066]
  EM308_15415: ABC transporter permease [K02066]
  EM308_01250: ABC transporter ATP-binding protein [K02065]
  EM308_15410: ABC transporter ATP-binding protein [K02065]
  EM308_05825: phosphate-binding protein [K02040]
  EM308_07565: phosphate ABC transporter substrate-binding protein [K02040]
  EM308_05830: phosphate ABC transporter permease subunit PstC [K02037]
  EM308_07560: phosphate ABC transporter permease subunit PstC [K02037]
  EM308_05835: phosphate ABC transporter, permease protein PstA [K02038]
  EM308_07555: phosphate ABC transporter, permease protein PstA [K02038]
  EM308_05840: phosphate ABC transporter ATP-binding protein [K02036; EC 7.3.2.1]
  EM308_07550: phosphate ABC transporter ATP-binding protein [K02036; EC 7.3.2.1]
  EM308_00685: ABC transporter permease [K09690]
  EM308_01615: transmembrane permease [K09808]
  EM308_02560: hypothetical protein [K09808]
  EM308_09640: lipoprotein ABC transporter ATP-binding protein [K09810; EC 7.6.2.-]
  EM308_11005: permease [K07091]
  EM308_17225: hypothetical protein [K11720]
  EM308_00485: LPS export ABC transporter ATP-binding protein [K06861; EC 7.5.2.5]
  EM308_05685: cell division protein FtsX [K09811]
  EM308_08720: phosphonate ABC transporter ATP-binding protein [K09812]
  EM308_17565: antibiotic ABC transporter ATP-binding protein [K11085; EC 7.5.2.6]
  EM308_09400: ABC transporter [K18889]
  EM308_10010: antibiotic ABC transporter ATP-binding protein [K18890]
